L-methionine biosynthesis via salvage pathway in Sphingomonas ginsenosidivorax

Class: Amino-acid biosynthesis. Proteins placed by automatic annotation (unreviewed entries).

Sub-pathway: S-methyl-5-thio-alpha-D-ribose 1-phosphate from S-methyl-5'-thioadenosine (phosphorylase route)
Step 1 of 1: S-methyl-5'-thioadenosine phosphorylase (EC 2.4.2.28). Genes: mtnP (FSB78_11970, A0A5C6UGI8)
  S-methyl-5'-thioadenosine + phosphate = 5-(methylsulfanyl)-alpha-D-ribose 1-phosphate + adenine [RHEA:11852]
